# Predicted complex CACFD1-MARCHF5
Organism: Homo sapiens
Complex Portal accession: CPX-12329

Components:
1. MARCHF5 (E3 ubiquitin-protein ligase MARCHF5, UniProt Q9NX47)
2. CACFD1 (Calcium channel flower homolog, UniProt Q9UGQ2)

hu.MAP: huMAP3_07526.1
Evidence: machine learning method evidence used in automatic assertion (ECO:0008004)